# beta-Alanine metabolism - Thermotoga maritima MSB8
KEGG pathway tmm00410
Organism: Thermotoga maritima MSB8 (Prokaryotes > Bacteria > Thermotogota > Thermotoga)
Projected from a reference pathway through KEGG orthologs, so not all of it need apply to this organism.
Class: Metabolism > Metabolism of other amino acids

Reactions
  beta-Alanine => Pantothenate. ATP + (R)-Pantoate + beta-Alanine <=> AMP + Diphosphate + Pantothenate (R02473, EC 6.3.2.1). Catalysed by pantoate--beta-alanine ligase: Tmari_1081.
  L-Aspartate => beta-Alanine. L-Aspartate <=> beta-Alanine + CO2 (R00489, EC 4.1.1.11). Catalysed by aspartate 1-decarboxylase: Tmari_0941.
